Organism: Punica granatum
Source: MapMan bin assignment (PLAZA 5.0)

Genes assigned to this bin (1):
- PGR119G1891

MapMan bin: DNA damage response > nonhomologous end-joining (NHEJ) repair > protein ADP-ribosyltransferase (PARP3)
Identifier: 14.4.4
Parent bin: DNA damage response > nonhomologous end-joining (NHEJ) repair
